Pathway: Pyruvate metabolism - Methanosarcina mangrovi
KEGG pathway mmaj00620
Organism: Methanosarcina mangrovi (Prokaryotes > Archaea > Methanobacteriota > Methanosarcina)
Derived from the reference map by orthology, which does not show that the pathway is active here.
Only part of this genome's gene assignments is listed here.
Class: Metabolism > Carbohydrate metabolism

[C4-dicarboxylic acid cycle, NADP - malic enzyme type (module M00172, partly present)]
Step 1: Phosphoenolpyruvate => Oxaloacetate. Orthophosphate + Oxaloacetate <=> H2O + Phosphoenolpyruvate + CO2 (R00345, EC 4.1.1.31). Catalysed by phosphoenolpyruvate carboxylase: ppcA (ACSAZL_07850).
Step 2: Oxaloacetate <=> (S)-Malate. Reaction R00343.
Step 3: (S)-Malate <=> Pyruvate + CO2. Reaction R00216.
Step 4: Pyruvate <=> Phosphoenolpyruvate. ATP + Pyruvate + Orthophosphate <=> AMP + Phosphoenolpyruvate + Diphosphate (R00206, EC 2.7.9.1). Catalysed by pyruvate, orthophosphate dikinase: ppdK (ACSAZL_17800).

[Further reactions]
- Pyruvate <=> Acetyl-CoA. 2 Reduced ferredoxin + Acetyl-CoA + CO2 + 2 H+ <=> 2 Oxidized ferredoxin + Pyruvate + CoA (R01196, EC 1.2.7.1). Catalysed by pyruvate ferredoxin oxidoreductase alpha subunit: porA (ACSAZL_20350).
- Acetyl-CoA <=> Acetyl phosphate. Acetyl-CoA + Orthophosphate <=> CoA + Acetyl phosphate (R00230, EC 2.3.1.8). Catalysed by phosphate acetyltransferase: pta (ACSAZL_03555).
- Phosphoenolpyruvate => Pyruvate. ATP + Pyruvate <=> ADP + Phosphoenolpyruvate (R00200, EC 2.7.1.40). Catalysed by pyruvate kinase: pyk (ACSAZL_02495).
- Acetyl-CoA => (R)-2-Hydroxybutane-1,2,4-tricarboxylate. Acetyl-CoA + H2O + 2-Oxoglutarate <=> (R)-2-Hydroxybutane-1,2,4-tricarboxylate + CoA (R00271, EC 2.3.3.14). Catalysed by homocitrate synthase NifV: ACSAZL_14690.
- Pyruvate => Oxaloacetate. ATP + Pyruvate + HCO3- <=> ADP + Orthophosphate + Oxaloacetate (R00344, EC 6.4.1.1). Catalysed by pyruvate carboxylase subunit B: oadA (ACSAZL_17445).
- Phosphoenolpyruvate => Pyruvate. Nucleoside triphosphate + Pyruvate <=> NDP + Phosphoenolpyruvate (R02320, EC 2.7.1.40). Catalysed by pyruvate kinase: pyk.
- (S)-Malate <=> Fumarate. (S)-Malate <=> Fumarate + H2O (R01082, EC 4.2.1.2). Catalysed by fumarate hydratase subunit beta: ACSAZL_10365; fumarate hydratase, class II: fumC (ACSAZL_15795).

[Modules complete in this genome]
- Phosphate acetyltransferase-acetate kinase pathway, acetyl-CoA => acetate (M00579)
